Pathway: Photosynthesis - Elaeis guineensis (African oil palm)
KEGG pathway egu00195
Organism: Elaeis guineensis (African oil palm) (Eukaryotes > Plants > Monocots > Palm family)
Genes are placed on KEGG's reference pathway by orthology. The organism may not use every step.
Class: Metabolism > Energy metabolism

[Reactions]
- Plastoquinol + Oxidized plastocyanin => Plastoquinone + Reduced plastocyanin. Plastoquinol + 2 Oxidized plastocyanin + 2 H+ <=> Plastoquinone + 2 Reduced plastocyanin + 4 H+ (R03817, EC 7.1.1.6). Catalysed by cytochrome b6-f complex iron-sulfur subunit: 105049872.
- Plastoquinone + H2O => Plastoquinol + Oxygen. 2 H2O + 2 Plastoquinone + 4 hn <=> Oxygen + 2 Plastoquinol (R09503, EC 1.10.3.9). Catalysed by photosystem II P680 reaction center D1 protein: psbA (12079499); photosystem II P680 reaction center D2 protein: psbD (12079388).
- Reduced plastocyanin + Oxidized ferredoxin => Oxidized plastocyanin + Reduced ferredoxin. Reduced plastocyanin + Oxidized ferredoxin + hn <=> Oxidized plastocyanin + Reduced ferredoxin (R09542, EC 1.97.1.12). Catalysed by photosystem I P700 chlorophyll a apoprotein A1: psaA (12079391); photosystem I P700 chlorophyll a apoprotein A2: psaB (12079466); photosystem I iron-sulfur center: psaC (12079489).

[Other genes on the map]
- psbB (12079476): photosystem II CP47 chlorophyll apoprotein [K02704]
- psbC (12079462): photosystem II CP43 chlorophyll apoprotein [K02705]
- psbE (12079405): photosystem II cytochrome b559 alpha subunit [K02707]
- psbF (12079404): photosystem II cytochrome b559 beta subunit [K02708]
- psbH (12079417): photosystem II phosphoprotein [K02709]
- psbI (12079513): photosystem II protein I [K02710]
- psbJ (12079402): photosystem II protein J [K02711]
- psbK (12079512): photosystem II protein K [K02712]
- psbL (12079403): photosystem II protein L [K02713]
- psbM (12079383): photosystem II protein M [K02714]
- 105047072: oxygen-evolving enhancer protein 1, chloroplastic [K02716]
- 140858495: oxygen-evolving enhancer protein 1, chloroplastic [K02716]
- 105032043: oxygen-evolving enhancer protein 2, chloroplastic [K02717]
- 105033747: oxygen-evolving enhancer protein 2, chloroplastic [K02717]
- 105044486: psbP-like protein 1, chloroplastic isoform X1 [K02717]
- 105046935: oxygen-evolving enhancer protein 3-1, chloroplastic [K08901]
- 105052400: photosynthetic NDH subunit of lumenal location 3, chloroplastic [K08901]
- 105052408: oxygen-evolving enhancer protein 3-2, chloroplastic [K08901]
- 105055381: photosynthetic NDH subunit of lumenal location 3, chloroplastic isoform X3 [K08901]
- 105056630: photosynthetic NDH subunit of lumenal location 2, chloroplastic [K08901]
- 105058560: photosynthetic NDH subunit of lumenal location 2, chloroplastic [K08901]
- 105058920: photosynthetic NDH subunit of lumenal location 3, chloroplastic [K08901]
- 105033414: photosystem II 10 kDa polypeptide, chloroplastic [K03541]
- 105049085: photosystem II 10 kDa polypeptide, chloroplastic [K03541]
- psbT (12079477): photosystem II protein T [K02718]
- 105037794: photosystem II reaction center W protein, chloroplastic [K02721]
- 105056825: photosystem II reaction center W protein, chloroplastic [K02721]
- 105043521: LOW QUALITY PROTEIN: photosystem II reaction center proteins PsbY, chloroplastic [K02723]
- 105054056: photosystem II reaction center proteins PsbY, chloroplastic [K02723]
- psbZ (12079390): photosystem II protein Z [K02724]
- 105047004: photosystem II repair protein PSB27-H1, chloroplastic [K08902]
- 105053658: photosystem II reaction center PSB28 protein, chloroplastic [K08903]
- 105055013: photosystem I reaction center subunit II, chloroplastic [K02692]
- 105043122: photosystem I reaction center subunit IV A, chloroplastic [K02693]
- 105046752: photosystem I reaction center subunit III, chloroplastic [K02694]
- 140851010: photosystem I reaction center subunit III, chloroplastic-like [K02694]
- 105037273: LOW QUALITY PROTEIN: photosystem I reaction center subunit V, chloroplastic [K08905]
- 105050039: photosystem I reaction center subunit V, chloroplastic [K08905]
- 105044241: photosystem I reaction center subunit VI, chloroplastic [K02695]
- 105047376: photosystem I reaction center subunit VI, chloroplastic isoform X1 [K02695]
- psaI (12079400): photosystem I subunit VIII [K02696]
- psaJ (12079410): photosystem I subunit IX [K02697]
- 105046700: photosystem I reaction center subunit psaK, chloroplastic [K02698]
- 105038844: photosystem I reaction center subunit XI, chloroplastic [K02699]
- 140851668: photosystem I reaction center subunit N, chloroplastic-like [K02701]
- 140851705: LOW QUALITY PROTEIN: photosystem I reaction center subunit N, chloroplastic-like [K02701]
- 105038285: photosystem I subunit O [K14332]
- petA (12079475): cytochrome f [K02634]
- petB (12079418): cytochrome b6 [K02635]
- petD (12079419): cytochrome b6/f complex subunit IV [K02637]
- petG (12079407): cytochrome b6/f complex subunit V [K02640]
- petN (12079382): cytochrome b6/f complex subunit VIII [K03689]
- 105055143: plastocyanin B'/B'' [K02638]
- 105059670: plastocyanin B'/B'' [K02638]
- 105033044: ferredoxin, root R-B1 [K02639]
- 105034183: ferredoxin-A [K02639]
- 105034502: ferredoxin

[Modules complete in this genome]
- F-type ATPase, prokaryotes and chloroplasts (M00157)
- Photosystem II (M00161)
- Photosystem I (M00163)
